Organism: Beta vulgaris
Source: MapMan bin assignment (PLAZA 5.0)

Genes assigned to this bin (1):
- EL10Ac7g16319

MapMan bin: Cell cycle organisation > cell cycle control > regulation > MuvB/DREAM regulatory complexes > E2F-DP dimer > component E2F
Identifier: 13.1.2.1.4.1
Parent bin: Cell cycle organisation > cell cycle control > regulation > MuvB/DREAM regulatory complexes > E2F-DP dimer
